Lysine biosynthesis - Candidatus Minimicrobia naudis
KEGG pathway mnd00300
Organism: Candidatus Minimicrobia naudis (Prokaryotes > Bacteria > Bacteria incertae sedis > Minimicrobia)
Genes are placed on KEGG's reference pathway by orthology. The organism may not use every step.
Only part of this genome's gene assignments is listed here.
Class: Metabolism > Amino acid metabolism

Reactions
meso-2,6-Diaminoheptanedioate => UDP-N-acetylmuramoyl-L-alanyl-gamma-D-glutamyl-meso-2,6-diaminopimelate. ATP + UDP-N-acetylmuramoyl-L-alanyl-D-glutamate + meso-2,6-Diaminoheptanedioate <=> ADP + Orthophosphate + UDP-N-acetylmuramoyl-L-alanyl-gamma-D-glutamyl-meso-2,6-diaminopimelate (R02788, EC 6.3.2.13). Catalysed by UDP-N-acetylmuramoyl-L-alanyl-D-glutamate--2,6-diaminopimelate ligase: murE (KOY48_00220).
